Protein glycosylation in Eutrema halophilum

Class: Protein modification. Proteins placed by automatic annotation (unreviewed entries).

Other members. Genes: E4MX13
